2714358.3 (emmamglass/ProbioticsAndWomensHealth): Reactions with no subsystem
Organism: Pusillibacter faecalis
99 reactions and 143 genes.
Identifiers like tjr:TherJR_1765 are KEGG genes, often of other species, which seem to stand in for this genome's matching genes.

1. Pled, EC 2.7.7.65
   2 GTP <-> 2 PPi + cdiGMP + 2 H+  (cytosol)
   Genes: tjr:TherJR_1765 or swo:Swol_0600 or acaa:ACAN_0617 or pgo:FSB84_16470 or caby:Cabys_1654 or ddf:DEFDS_0225 or ali:AZOLI_1833 or arac:E0W69_007880 or mac:MA_2445 or ead:OV14_2346 or ccro:CMC5_062170 or apai:APAC_1791 or arb:A9P82_06070 or psin:CAK95_22000 or kst:KSMBR1_1896 or mbu:Mbur_2108 or mhor:MSHOH_2111 or ren:EF513_01335 or fsi:Flexsi_2012

2. ATP:adenylylsulfate 3'-phosphotransferase, EC 2.7.1.25
   Adenylylselenate + ATP <-> 3'-Phosphoadenylylselenate + ADP + H+  (cytosol)
   Genes: rpe:RPE_1761 or boi:BLM15_06860 or pmob:HG718_01310 or abg:Asbog_02141 or rpc:RPC_4017 or cdq:BOQ54_18705 or brc:BCCGELA001_32535 or sta:STHERM_c16170

3. Purine-Nucleoside:Phosphate Ribosyltransferase, EC 2.4.2.1
   Purine + Ribose 1-phosphate -> Phosphate + Nebularine  (cytosol)
   Genes: ols:Olsu_1422 or rbp:B6259_05880 or obj:EIO64_11020

4. 1.3.1.10-RXN, EC 1.3.1.104, 1.3.1.39
   Acyl-[acyl-carrier protein] + NADP <-> trans-2,3-Dehydroacyl-[acyl-carrier protein] + NADPH + H+  (cytosol)
   Genes: mrm:A7982_02081

5. NADH:(quinone-acceptor) oxidoreductase, EC 1.6.5.2
   Vitamin K + NADH + H+ <-> Reduced Vitamin K + NAD  (cytosol)
   Genes: mhi:Mhar_2273 or rso:RSc2207 or dat:HRM2_16600 or dgi:Desgi_2643 or bsca:BBSC_1291

6. 2-oxoglutarate synthase, EC 1.2.7.3
   Succinyl-CoA + CO2 + H+ + Reducedferredoxin <-> CoA + 2-Oxoglutarate + Oxidizedferredoxin  (cytosol)
   Genes: dai:Desaci_3319 or kpf:IX53_10315 or obj:EIO64_10870 or eac:EAL2_c18380 or ccl:Clocl_1343 or aft:BBF96_08625 or dfi:AXF13_14940 or spoa:EQM13_13930 or obj:EIO64_10855 or obj:EIO64_10865 or csq:CSCA_1342 or ova:OBV_38010 or cls:CXIVA_11220

7. 2-Deoxyuridine,2-Oxoglutarate:Oxygen Oxidoreductase (2'-Hydroxylating), EC 1.14.11.3
   Deoxyuridine + O2 + 2-Oxoglutarate -> CO2 + Succinate + Uridine  (cytosol)

8. (FeFe)-hydrogenase, EC 1.12.7.2, 1.12.99.-
   2 H+ + 2 Reducedferredoxin <-> 2 Oxidizedferredoxin + H2  (cytosol)
   Genes: nth:Nther_0884 or dat:HRM2_26580

9. 1,2-Dihydroxy-1,2-dihydrophenylacetyl-CoA Hydratase/Isomerase/Ketothiolase complex
   1,2-Dihydroxy-1,2-dihydrophenylacetyl-CoA + 2 H2O + CoA <-> Acetyl-CoA + H+ + (3S)-3-Hydroxyadipyl-CoA + H2  (cytosol)

10. Acetyl-Coa Carboxylase (Biotin-Dependent), EC 6.4.1.2
   Carboxybiotin-carboxyl-carrier protein + Acetyl-CoA <-> Holo-[carboxylase] + Malonyl-CoA  (cytosol)
   Genes: obj:EIO64_13330 or obj:EIO64_13325

11. biotin carboxylase, EC 6.3.4.14
   ATP + H2CO3 + Holo-[carboxylase] <-> ADP + Phosphate + H+ + Carboxybiotin-carboxyl-carrier protein  (cytosol)
   Genes: obj:EIO64_13335

12. acetyl-CoA:phosphinothricin N-acetyltransferase, EC 2.3.1.183
   L-2-Amino-4-(hydroxymethylphosphinyl)butanoate + Acetyl-CoA <-> N-Acetylphinothricin + CoA + H+  (cytosol)
   Genes: strc:AA958_19955 or vcy:IX92_06020

13. Fatty acid oxidation (n-C16:0)
   7 NADH + PPi + AMP + 8 Acetyl-CoA + 8 H+ + 7 FADH2 -> 7 H2O + ATP + 7 NAD + 8 CoA + 7 FAD + Palmitate  (cytosol)

14. Lysophospholipase L2 (2-acylglycerophosphotidate, n-C16:0), EC 3.1.1.5
   2-hexadecanoyl-sn-glycerol 3-phosphate + H2O <-> 2 H+ + Glycerol-3-phosphate + Palmitate  (cytosol)

15. Phosphatidylglycerol synthase (n-C16:0), EC 2.7.8.5
   CDP-1,2-dihexadecanoylglycerol + Glycerol-3-phosphate <-> Phosphatidylglycerophosphate dihexadecanoyl + CMP  (cytosol)

16. Lipid composition
   0.005 Phosphatidylglycerol dioctadecanoyl + 0.005 Diglucosyl-1,2 dipalmitoylglycerol + 0.005 Diglucosyl-1,2 dimyristoylglycerol + 0.005 Monoglucosyl-1,2 dipalmitoylglycerol + 0.005 Phosphatidylglycerophosphate ditetradecanoyl + 0.005 Phosphatidylglycerophosphate dihexadecanoyl + 0.005 Monoglucosyl-1,2 dimyristoylglycerol -> Lipid  (cytosol)

17. Biomass Reaction
   0.4 Protein biosynthesis + 0.15 RNA transcription + 0.05 DNA replication + 0.05 Lipid + 0.2 Cell Wall polymer + 0.2 Cofactor Pool + 20 H2O + 20 ATP -> Biomass + 20 ADP + 20 Phosphate  (cytosol)

18. Phosphatidylglycerol synthase (n-C14:0), EC 2.7.8.5
   CDP-1,2-ditetradecanoylglycerol + Glycerol-3-phosphate <-> Phosphatidylglycerophosphate ditetradecanoyl + CMP  (cytosol)

19. Lysophospholipase L1 (2-acylglycerophosphotidate, n-C18:0) (periplasm), EC 3.1.1.5
   H2O + 1-octadecanoyl-sn-glycerol 3-phosphate <-> H+ + Glycerol-3-phosphate + ocdca  (cytosol)

20. Lysophospholipase L2 (2-acylglycerophosphotidate, n-C14:0), EC 3.1.1.5
   H2O + 2-tetradecanoyl-sn-glycerol 3-phosphate <-> 2 H+ + Glycerol-3-phosphate + Myristic acid  (cytosol)

21. Phospholipase A1 (phosphatidate, n-C14:0) (periplasm), EC 3.1.1.32
   H2O + 1,2-ditetradecanoyl-sn-glycerol 3-phosphate <-> Myristic acid + 2-tetradecanoyl-sn-glycerol 3-phosphate + H+  (cytosol)

22. Phospholipase A2 (phosphatidate, n-C18:0) (periplasm), EC 3.1.1.4
   1,2-dioctadecanoyl-sn-glycerol 3-phosphate + H2O <-> ocdca + 1-octadecanoyl-sn-glycerol 3-phosphate + 2 H+  (cytosol)

23. Phospholipase A1 (phosphatidate, n-C16:0) (periplasm), EC 3.1.1.32
   H2O + 1,2-dihexadecanoyl-sn-glycerol 3-phosphate <-> H+ + Palmitate + 2-hexadecanoyl-sn-glycerol 3-phosphate  (cytosol)

24. Fatty acid oxidation (octadecanoate)
   8 NADH + PPi + AMP + 9 Acetyl-CoA + 9 H+ + 8 FADH2 -> 8 H2O + ATP + 8 NAD + 9 CoA + 8 FAD + ocdca  (cytosol)

25. Cofactor Pool
   0.005 ABEE + 0.005 Mn2+ + 0.005 Na+ + 0.005 Ca2+ + 0.005 K+ + 0.005 BIOT + 0.005 PAN + 0.005 Pyridoxol + 0.005 Folate + 0.005 Nicotinamide + 0.005 Riboflavin + 0.005 Thiamin + 0.005 Co2+ + 0.005 Mg + 0.005 Fe2+ + 0.005 Cl- + 0.005 Acetyl-CoA + 0.0005 CoA + 0.0005 FAD + 0.005 NAD + 0.005 NADH + 0.005 NADP + 0.005 NADPH + 0.005 ATP + 0.005 ADP + 0.5 Phosphate + 0.005 PPi + 0.005 GTP + 0.005 GDP -> Cofactor Pool  (cytosol)

26. Fatty acid oxidation (Dodecanoate, Lauric Acid, C12:0)
   5 NADH + PPi + AMP + 6 Acetyl-CoA + 6 H+ + 5 FADH2 -> 5 H2O + ATP + 5 NAD + 6 CoA + 5 FAD + ddca  (cytosol)

27. Fatty acid oxidation (tetradecanoate)
   6 NADH + PPi + AMP + 7 Acetyl-CoA + 7 H+ + 6 FADH2 -> 6 H2O + ATP + 6 NAD + 7 CoA + 6 FAD + Myristic acid  (cytosol)

28. Phenylacetyl-CoA oxygenase/reductase
   O2 + Phenylacetyl-CoA + H2 <-> 1,2-Dihydroxy-1,2-dihydrophenylacetyl-CoA  (cytosol)

29. rxn41598_c, EC 1.18.6.2
   40 H2O + 40 ATP + N2 + 12 Reduced-ferredoxins <-> 40 ADP + 40 Phosphate + 2 NH3 + 26 H+ + 3 H2 + 12 Oxidized-ferredoxins  (cytosol)

30. CTP:tRNA cytidylyltransferase, EC 2.7.7.72
   CTP + tRNA with a 3' cytidine <-> tRNA with a 3' CC + PPi + H+  (cytosol)
   Genes: rte:GSU10_07420 or jpo:G7058_11125 or obj:EIO64_17355 or atm:ANT_10620

31. ATP:tRNA adenylyltransferase, EC 2.7.7.72
   tRNA with a 3' CC + ATP <-> tRNA with a 3' CCA end + PPi + H+  (cytosol)
   Genes: rte:GSU10_07420 or jpo:G7058_11125 or obj:EIO64_17355 or atm:ANT_10620

32. Acetaldehyde oxime hydro-lyase, EC 4.99.1.5
   Aldoxime <-> R-CN + H2O  (cytosol)
   Genes: noh:G5V57_16060

33. 2-Propyn-1-al:NAD+ oxidoreductase, EC 1.2.1.3
   2-Propyn-1-al + H2O + NAD <-> Propynoate + NADH + 2 H+  (cytosol)
   Genes: cct:CC1_31970

34. Glycodeoxycholate amidohydrolase, EC 3.5.1.24
   Glycodeoxycholate + H2O <-> Deoxycholate + Glycine  (cytosol)
   Genes: mcab:HXZ27_18455 or emt:CPZ25_011475 or cbb:CLD_2374

35. Protein biosynthesis
   0.5 L-Alanine + 0.25 L-Arginine + 0.5 L-Asparagine + 0.5 L-Aspartate + 0.05 L-Cysteine + 0.25 L-Glutamine + 0.5 L-Glutamate + 0.5 Glycine + 0.05 L-Histidine + 0.5 L-Isoleucine + 0.5 L-Leucine + 0.5 L-Lysine + 0.25 L-Methionine + 0.5 L-Phenylalanine + 0.25 L-Proline + 0.5 L-Serine + 0.5 L-Threonine + 0.05 L-Tryptophan + 0.25 L-Tyrosine + 0.5 L-Valine + H2O + 20 ATP -> Protein biosynthesis + 20 ADP + 20 Phosphate  (cytosol)

36. Taurodeoxycholate amidohydrolase, EC 3.5.1.24
   Taurodeoxycholate + H2O <-> Taurine + Deoxycholate  (cytosol)
   Genes: mcab:HXZ27_18455 or emt:CPZ25_011475 or cbb:CLD_2374

37. 3'(2'),5'-BISPHOSPHATE-NUCLEOTIDASE-RXN, EC 3.1.3.7
   Adenosine 3-5-bisphosphate + H2O -> AMP + Phosphate  (cytosol)
   Genes: dbr:Deba_0894 or obj:EIO64_09385 or kst:KSMBR1_2007 or shd:SUTH_01529 or dal:Dalk_2742

38. N-Acetylmuramoyl-Ala amidohydrolase, EC 3.5.1.28
   N-Acetylmuramoyl-Ala + H2O <-> N-Acetyl-D-muramoate + L-Alanine  (cytosol)
   Genes: ctae:BGI42_10525 or cth:Cthe_0605 or obj:EIO64_10095 or aun:AWM73_00700 or scp:HMPREF0833_11374 or obj:EIO64_02485 or beo:BEH_23140 or obj:EIO64_05675 or obj:EIO64_06225 or pxl:BS614_22205 or obj:EIO64_03380 or bti:BTG_22225 or obj:EIO64_18120 or bcy:Bcer98_3789 or roc:HF520_02550 or obj:EIO64_07500 or hhd:HBHAL_4450 or soi:I872_06310 or fpla:A4U99_14385

39. dTDPglucose 4-epimerase, EC 5.1.3.2
   dTDPglucose <-> dTDP-galactose  (cytosol)
   Genes: csci:HDCHBGLK_01386 or dal:Dalk_2538

40. (2S)-2-amino-4-deoxychorismate:FMN oxidoreductase, EC 1.3.99.24
   FMN + 2-amino-2-deoxyisochorismic acid -> 2-Amino-3-[(1-carboxyethenyl)oxy]benzoate + FMNH2 + H+  (cytosol)
   Genes: sgb:WQO_33810

41. Aconitate Hydratase, Glyoxysome, EC 4.2.1.3
   Citrate <-> Isocitrate  (cytosol)
   Genes: obj:EIO64_03340

42. Monocarboxylic acid amide amidohydrolase, EC 3.5.1.4
   Monocarboxylic acid amide + H2O <-> Carboxylic acid + NH3  (cytosol)
   Genes: lagg:B0E33_10030 or paea:R70723_07540 or paee:R70331_07235 or vei:Veis_0353

43. precorrin-6Y C5,15-methyltransferase (decarboxylating), EC 2.1.1.132
   Cobalt-precorrin 6B + 2 S-Adenosyl-L-methionine <-> Cobalt-precorrin 8 + CO2 + 2 S-Adenosyl-homocysteine + H+  (cytosol)
   Genes: mbn:Mboo_1230

44. O3-Acetyl-L-serine acetate-lyase (adding hydrogen sulfide), EC 2.5.1.47, 2.5.1.49
   H2S2O3 + O-Acetyl-L-serine + trdrd <-> Sulfite + trdox + Acetate + H+ + L-Cysteine  (cytosol)
   Genes: cpro:CPRO_15190 or obj:EIO64_16365 or cpro:CPRO_10320 or pfla:Pflav_073950

45. Hydrogen Sulfide Nadp Oxidoreductase
   3 H2O + NADP + H2S <-> NADPH + 5 H+ + Sulfite  (cytosol)
   Genes: rpc:RPC_0660

46. O-Succinylhomoserine (Thiol)-Lyase, EC 2.5.1.48
   L-Cysteine + O-Succinyl-L-homoserine -> Cystathionine + Succinate + H+  (cytosol)
   Genes: cuv:CUREI_09015

47. Cytochrome C Oxidase, EC 1.7.2.1, 1.9.3.1
   O2 + 4 H+ + 4 Cytochrome c2+ <-> 2 H2O + 4 Cytochrome c3+  (cytosol)
   Genes: hhy:Halhy_4875

48. Ferrocytochrome C Oxygen Oxidoreductase
   3 O2 + 12 H+ + 4 Cytochrome c2+ <-> 6 H2O + 4 Cytochrome c3+  (cytosol)

49. 2-dehydro-L-idonate:NADP+ 5-oxidoreductase, EC 1.1.1.274
   2-Dehydro-D-galactonate + NADP <-> 2,5-diketo-D-gluconate + NADPH + H+  (cytosol)
   Genes: lacy:A4V08_24245

50. Nicotinate Nucleotide Pyrophosphate Phosphoribosyltransferase Carboxylating
   3 Quinolinate + H+ + 5 PRPP -> 13 CO + 6 PPi + 3 Nicotinate ribonucleotide  (cytosol)
   Genes: fpla:A4U99_15570

51. Dihydrolipoamide Dehydrogenase, EC 1.8.1.4
   NAD + Dihydrolipoamide <-> NADH + H+ + Lipoamide  (cytosol)
   Genes: obj:EIO64_11530 or tpz:Tph_c17180 or ova:OBV_38920

52. PYRUVATEDECARB-RXN, EC 1.2.4.1
   Lipoamide + Pyruvate + H+ -> CO2 + S-Acetyldihydrolipoamide  (cytosol)
   Genes: scf:Spaf_1063 or psub:Pelsub_P2823 or sti:Sthe_1935 or gvi:glr1530

53. 3-Methyl-2-Oxobutanoate:Lipoamide Oxidoreductase(Decarboxylating And Acceptor-2-Methylpropanoylating), EC 1.2.4.4
   H+ + 3-Methyl-2-oxobutanoate + Lipoamide -> S-(2-Methylpropionyl)-dihydrolipoamide + CO2  (cytosol)
   Genes: vbs:EGM51_15505

54. 2-oxoisovalerate dehydrogenase, putative / 3-methyl-2-oxobutanoate dehydrogenase, putative / branched-chain alpha-keto acid dehydrogenase E1 alpha subunit, putative, EC 1.2.4.4
   2-Oxo-3-methylvalerate + H+ + Lipoamide <-> S-(2-Methylbutanoyl)-dihydrolipoamide + CO2  (cytosol)
   Genes: vbs:EGM51_15505

55. rxn03282, EC 1.1.1.1
   5beta-Cholestane-3alpha,7alpha,26-triol + NAD <-> NADH + H+ + 3alpha,7alpha-Dihydroxy-5beta-cholestan-26-al  (cytosol)
   Genes: bfr:BF1290 or rme:Rmet_4943

56. 3alpha,7alpha-Dihydroxy-5beta-cholestan-26-al:NAD+ oxidoreductase, EC 1.2.1.3
   3alpha,7alpha-Dihydroxy-5beta-cholestan-26-al + H2O + NAD <-> 3alpha,7alpha-Dihydroxy-5beta-cholestanate + NADH + 2 H+  (cytosol)
   Genes: cct:CC1_31970

57. 4-(phosphonooxy)threonine:NAD oxidoreductase, EC 1.1.1.262
   NAD + 4-(Phosphonooxy)-threonine -> NADH + CO2 + 3-Amino-2-oxopropyl phosphate  (cytosol)
   Genes: rhj:HZY79_12550 or rhk:Kim5_PC00514

58. (S)-2-Aceto-2-hydroxybutanoate pyruvate-lyase (carboxylating), EC 2.2.1.6
   2-Oxobutyrate + 2-Hydroxyethyl-ThPP <-> 2-Aceto-2-hydroxybutanoate + TPP  (cytosol)
   Genes: ibu:IB211_00681c or ibu:IB211_00680c or ruj:E5Z56_00725 or eha:Ethha_0181

59. (S)-2-Acetolactate pyruvate-lyase (carboxylating), EC 2.2.1.6
   Pyruvate + 2-Hydroxyethyl-ThPP <-> (2S)-2-hydroxy-2-methyl-3-oxobutanoate + TPP  (cytosol)
   Genes: ibu:IB211_00681c or ibu:IB211_00680c or ruj:E5Z56_00725 or eha:Ethha_0181

60. 2-Acetolactate pyruvate-lyase (carboxylating), EC 2.2.1.6
   Pyruvate + 2-Hydroxyethyl-ThPP <-> TPP + ALCTT  (cytosol)
   Genes: ibu:IB211_00681c or ibu:IB211_00680c or ruj:E5Z56_00725 or eha:Ethha_0181

61. Alpha-Amylase, Amy3, Putative / 1,4-Alpha-D-Glucan Glucanohydrolase, Putative, EC 3.2.1.1
   Starch <-> Dextrin  (cytosol)
   Genes: badl:BADO_1639

62. 4-Carboxy-4-hydroxy-2-oxoadipate hydro-lyase, EC 4.2.1.80
   4-Carboxy-4-hydroxy-2-oxoadipate <-> 4-Carboxy-2-oxo-3-hexenedioate + H2O  (cytosol)
   Genes: gfe:Gferi_17965

63. Histidinol dehydrogenase, EC 1.1.1.23
   H2O + 2 NAD + L-Histidinol <-> 2 NADH + 3 H+ + L-Histidine  (cytosol)
   Genes: fpa:FPR_17560

64. Cyanoglycoside glucohydrolase, EC 3.2.1.21
   Cyanoglycoside + H2O <-> Cyanohydrin + D-Glucose  (cytosol)
   Genes: now:GBF35_11770 or noa:BKM31_32915

65. ATP:N-acetyl-D-glucosamine 1-phosphotransferase, EC 2.7.1.162
   ATP + N-Acetyl-beta-D-glucosamine <-> 2-acetamido-2-deoxy-1-O-phosphonato-alpha-D-glucopyranose + ADP + H+  (cytosol)
   Genes: pit:PIN17_A1299 or pleo:OHA_1_02959

66. (R,R)-Tartrate Carboxy-Lyase (D-Glycerate-Forming), EC 4.1.1.73
   H+ + Tartrate -> CO2 + Glycerate  (cytosol)
   Genes: mtp:Mthe_0025

67. Udp Glucose Nad 6 Oxidoreductase
   H2O + NAD + UDP-glucose -> UDPglucuronate + NADH + 4 H+  (cytosol)
   Genes: sst:SSUST3_0748

68. Atp:L-Selenomethione S-Adenosyltransferase, EC 2.5.1.6
   H2O + ATP + Selenomethionine <-> Se-Adenosylselenomethionine + Phosphate + PPi + H+  (cytosol)
   Genes: obj:EIO64_01575

69. Udp-Glucose:1,2-Diacyl-3-O-(Alpha-D-Glucopyranosyl)-Sn-Glycerol (1->2) Glucosyltransferase, EC 2.4.1.208
   1,2-Diacyl-3-O-(alpha-D-glucopyranosyl)-sn-glycerol + UDP-glucose <-> Glcalpha1->2Glcalpha1->3acyl2Gro + UDP  (cytosol)
   Genes: ova:OBV_10380

70. R05659
   2-Inosose -> D-2,3-Diketo 4-deoxy-epi-inositol + H2O  (cytosol)
   Genes: mlv:CVS47_02177

71. Methanol Hydrogen Peroxide Oxidoreductase, EC 1.11.1.21, 1.11.1.6, 1.11.1.7
   Methanol + H2O2 -> 2 H2O + Formaldehyde  (cytosol)
   Genes: rsa:RSal33209_0845

72. tRNA-guanine:queuine tRNA-ribosyltransferase, EC 2.4.2.29
   Base Q + tRNA guanine <-> tRNA queuine + Guanine  (cytosol)
   Genes: psf:PSE_3210 or obj:EIO64_17950

73. [enzyme]-S-sulfanylcysteine:tRNA-uridine sulfurtransferase(ATP-hydrolysing), EC 2.8.1.4
   tRNA uridine + C15812 + ATP <-> tRNA containing s2U + C15811 + PPi + AMP  (cytosol)
   Genes: rxy:Rxyl_1354 or ova:OBV_02410 or chy:CHY_1080

74. GDP-mannose:D-Glc-beta-(1->4)-Glc-alpha-1-diphospho-ditrans,octacis-undecaprenol 3-alpha-mannosyltransferase, EC 2.4.1.252
   D-Glc-beta-(1->4)-Glc-alpha-1-diphospho-ditrans,octacis-undecaprenol + GDP-mannose <-> D-Man-alpha-(1->3)-D-Glc-beta-(1->4)-D-Glc-alpha-1-diphospho-ditrans,octacis-undecaprenol + GDP  (cytosol)
   Genes: sya:A6768_08575

75. 2-Methyl-3-oxopropanoate:NAD+ oxidoreductase (CoA-propanoylating), EC 1.2.1.27
   3-Oxo-2-methylpropanoate + NAD + CoA <-> NADH + CO2 + Propionyl-CoA  (cytosol)
   Genes: blab:EYS05_07440

76. Peptidoglycan synthesis
   Undecaprenyl-diphospho-N-acetylmuramoyl-(N-acetylglucosamine)-L-alanyl-gamma-D-glutamyl-L-lysyl-D-alanyl-D-alanine + Undecaprenyl-diphospho-N-acetylmuramoyl--N-acetylglucosamine-L-ala-D-glu-meso-2-6-diaminopimeloyl-D-ala-D-ala + 4 ATP + H2O -> generic peptidoglycan (mass) + Bactoprenyl diphosphate + 0.5 D-Alanine + 4 ADP + 4 Phosphate  (cytosol)

77. D-Amino acid dehydrogenase, EC 1.4.99.1
   H2O + FAD + D-Alanine <-> NH3 + Pyruvate + FADH2  (cytosol)

78. Gram positive cell wall biosynthesis
   0.05 Teichoic acid + 1.5 generic peptidoglycan (mass) -> Cell Wall polymer  (cytosol)

79. alcohol dehydrogenase [NAD(P)+], EC 1.1.1.71
   Fenchyl alcohol + NADP + H+ <-> NADPH + (R)-(+)-Citronellal  (cytosol)

80. Aldehyde Dehydrogenase [Nad(P)+], EC 1.2.1.5
   (R)-(+)-Citronellal + H2O + NAD <-> NADH + Decanoate  (cytosol)

81. myristoyl-UDP-glucosyltransferase (monoglucosyl)
   1,2-Diacyl-sn-glycerol ditetradecanoyl + UDP-glucose <-> Monoglucosyl-1,2 dimyristoylglycerol + UDP  (cytosol)

82. myristoyl-UDP-glucosyltransferase (diglucosyl)
   UDP-glucose + Monoglucosyl-1,2 dimyristoylglycerol <-> UDP + Diglucosyl-1,2 dimyristoylglycerol  (cytosol)

83. diacylglycerol kinase (n-C14:0), EC 2.7.1.107
   ATP + 1,2-Diacyl-sn-glycerol ditetradecanoyl <-> 1,2-ditetradecanoyl-sn-glycerol 3-phosphate + ADP  (cytosol)

84. CDP-diacylglycerol synthetase (n-C14:0), EC 2.7.7.41
   CTP + 1,2-ditetradecanoyl-sn-glycerol 3-phosphate <-> PPi + H+ + CDP-1,2-ditetradecanoylglycerol  (cytosol)

85. Teichoic acid biosynthesis
   N-Acetyl-beta-D-mannosaminyl-1,4-N-acetyl-D- glucosaminyldiphosphoundecaprenol + CDPglycerol -> Teichoic acid + CMP  (cytosol)

86. DNA replication
   dATP + 0.5 dCTP + TTP + 0.5 dGTP + 4 ATP + H2O -> DNA replication + 4 ADP + 4 Phosphate + PPi  (cytosol)

87. rxn11036
   H2O + ATP + CO2 + Dimethylacryloyl-CoA -> 3-Methylglutaconyl-CoA + ADP + Phosphate + 2 H+  (cytosol)

88. diacylglycerol kinase (n-C16:0), EC 2.7.1.107
   1,2-Diacyl-sn-glycerol dihexadecanoyl + ATP <-> 1,2-dihexadecanoyl-sn-glycerol 3-phosphate + ADP  (cytosol)

89. CDP-Diacylglycerol pyrophostatase (n-C16:0), EC 3.6.1.26
   CDP-1,2-dihexadecanoylglycerol + H2O <-> CMP + H+ + 1,2-dihexadecanoyl-sn-glycerol 3-phosphate  (cytosol)

90. RNA transcription
   0.5 CTP + 0.5 UTP + 2 ATP + 0.5 GTP + H2O -> RNA transcription + 2 ADP + 2 Phosphate + PPi  (cytosol)

91. Sodium Pump, EC 3.6.3.9, 7.2.2.l
   3 Na+ [extracellular] + H2O [extracellular] + ATP [cytosol] + 2 K+ [extracellular] <-> ADP [cytosol] + Phosphate [cytosol] + H+ [cytosol] + 2 K+ [cytosol] + 3 Na+ [cytosol]

92. palmitoyl-UDP-glucosyltransferase (monoglucosyl)
   UDP-glucose + 1,2-Diacyl-sn-glycerol dihexadecanoyl <-> UDP + Monoglucosyl-1,2 dipalmitoylglycerol  (cytosol)

93. palmitoyl-UDP-glucosyltransferase (diglucosyl)
   UDP-glucose + Monoglucosyl-1,2 dipalmitoylglycerol <-> UDP + Diglucosyl-1,2 dipalmitoylglycerol  (cytosol)

94. 4-Aminobenzoate Hydroxylase, EC 1.14.13.27
   O2 + 2 H+ + ABEE + NADH-P-OR-NOP <-> H2O + CO2 + p-Aminophenol + NAD(P)+  (cytosol)

95. Nitric Oxide,Nad(P)H:Oxygen Oxidoreductase, EC 1.14.12.17
   2 NO + NADH-P-OR-NOP + 2 O2 <-> 2 Nitrate + NAD(P)+ + H+  (cytosol)

96. Nitrite:Nitrite Oxidoreductase, EC 1.7.6.1
   3 Nitrite <-> H2O + H+ + Nitrate + 2 NO  (cytosol)

97. rxn40643_c, EC 1.14.14.47
   3 Reduced-flavodoxins + 4 O2 + 2 L-Arginine + 4 H+ <-> 3 Oxidized-flavodoxins + 4 H2O + 2 Citrulline + 2 NO  (cytosol)

98. cardiolipin hydrolase (periplasm, n-C18:0)
   cardiolipin tetraoctadecanoyl + H2O <-> 1,2-dioctadecanoyl-sn-glycerol 3-phosphate + Phosphatidylglycerol dioctadecanoyl  (cytosol)

99. cardiolipin synthase (periplasmic, n-C18:0)
   2 Phosphatidylglycerol dioctadecanoyl <-> Glycerol + cardiolipin tetraoctadecanoyl  (cytosol)